Organism: Oryza alta
Source: MapMan bin assignment (PLAZA 5.0)

Catalytic subunit (6):
GWHGAZTO078930 GWHGAZTO029245 GWHGAZTO029238 GWHGAZTO018624 GWHGAZTO078929 GWHGAZTO070213

Regulatory subunit (5):
GWHGAZTO063278, GWHGAZTO071024, GWHGAZTO019451, GWHGAZTO011174, GWHGAZTO071023

MapMan bin: Amino acid metabolism > biosynthesis > pyruvate family > pyruvate-derived amino acids > acetolactate synthase complex
Identifier: 4.1.3.2.1
Parent bin: Amino acid metabolism > biosynthesis > pyruvate family > pyruvate-derived amino acids
Child terms with annotated genes: Amino acid metabolism > biosynthesis > pyruvate family > pyruvate-derived amino acids > acetolactate synthase complex > catalytic subunit (6); Amino acid metabolism > biosynthesis > pyruvate family > pyruvate-derived amino acids > acetolactate synthase complex > regulatory subunit (5)
